EMBL GEMs Streptomyces thermoautotrophicus UBT1: Fatty acid synthesis
Organism: Streptomyces thermoautotrophicus UBT1
3 reactions and 2 genes.
The model file names no subsystems; reactions are grouped by the subsystem or pathway that their identifiers have in BiGG, VMH, KEGG or MetaCyc, so a group may be only a fragment of its pathway.

1. B-ketoacyl synthetase (octadecanoate) (KAS13), EC 2.3.1.41
   Acetyl-CoA + 23 H+ + 8 Malonyl-CoA + 16 NADPH → 8 CO2 + 9 CoA + 7 H2O + 16 NADP+ + Octadecanoate (n-C18:0)  (cytosol)
   Genes: WP_066887779.1 and WP_067071052.1

2. B-ketoacyl synthetase (n-C18:1) (KAS17)
   Acetyl-CoA + 22 H+ + 8 Malonyl-CoA + 15 NADPH → 8 CO2 + 9 CoA + 7 H2O + 15 NADP+ + Octadecenoate (n-C18:1)  (cytosol)
   Genes: WP_066887779.1 and WP_067071052.1

3. B-ketoacyl synthetase (n-C16:1) (KAS7)
   Acetyl-CoA + 19 H+ + 7 Malonyl-CoA + 13 NADPH → 7 CO2 + 8 CoA + 6 H2O + Hexadecenoate (n-C16:1) + 13 NADP+  (cytosol)
   Genes: WP_066887779.1 and WP_067071052.1